IMP biosynthesis via de novo pathway in Liquorilactobacillus hordei DSM 19519

Class: Purine metabolism. Proteins placed by automatic annotation (unreviewed entries).

Sub-pathway: IMP from 5-formamido-1-(5-phospho-D-ribosyl)imidazole-4-carboxamide
Step 1 of 1: IMP cyclohydrolase (EC 3.5.4.10); phosphoribosylaminoimidazolecarboxamide formyltransferase (EC 2.1.2.3). Genes: purH (FC92_GL001386, A0A0R1MII8)
  IMP + H2O = 5-formamido-1-(5-phospho-D-ribosyl)imidazole-4-carboxamide [RHEA:18445]
  (6R)-10-formyltetrahydrofolate + 5-amino-1-(5-phospho-beta-D-ribosyl)imidazole-4-carboxamide = 5-formamido-1-(5-phospho-D-ribosyl)imidazole-4-carboxamide + (6S)-5,6,7,8-tetrahydrofolate [RHEA:22192]

Sub-pathway: N(1)-(5-phospho-D-ribosyl)glycinamide from 5-phospho-alpha-D-ribose 1-diphosphate
Step 1 of 2: amidophosphoribosyltransferase (EC 2.4.2.14). Genes: purF (FC92_GL001383, A0A0R1MPW7)
  5-phospho-beta-D-ribosylamine + L-glutamate + diphosphate = 5-phospho-alpha-D-ribose 1-diphosphate + L-glutamine + H2O [RHEA:14905]
Step 2 of 2: phosphoribosylamine--glycine ligase (EC 6.3.4.13). Genes: purD (FC92_GL001387, A0A0R1MW10)
  5-phospho-beta-D-ribosylamine + glycine + ATP = N(1)-(5-phospho-beta-D-ribosyl)glycinamide + ADP + phosphate + H(+) [RHEA:17453]

Sub-pathway: N(2)-formyl-N(1)-(5-phospho-D-ribosyl)glycinamide from N(1)-(5-phospho-D-ribosyl)glycinamide (10-formyl THF route)
Step 1 of 1: phosphoribosylglycinamide formyltransferase 1 (EC 2.1.2.2). Genes: purN (FC92_GL001385, A0A0R1MIS4)
  N(1)-(5-phospho-beta-D-ribosyl)glycinamide + (6R)-10-formyltetrahydrofolate = N(2)-formyl-N(1)-(5-phospho-beta-D-ribosyl)glycinamide + (6S)-5,6,7,8-tetrahydrofolate + H(+) [RHEA:15053]

Sub-pathway: 5-amino-1-(5-phospho-D-ribosyl)imidazole from N(2)-formyl-N(1)-(5-phospho-D-ribosyl)glycinamide
Step 1 of 2: phosphoribosylformylglycinamidine synthase (EC 6.3.5.3). Genes: purS (FC92_GL001380, A0A0R1MJC5), purL (FC92_GL001382, A0A0R1MTP2)
  N(2)-formyl-N(1)-(5-phospho-beta-D-ribosyl)glycinamide + L-glutamine + ATP + H2O = 2-formamido-N(1)-(5-O-phospho-beta-D-ribosyl)acetamidine + L-glutamate + ADP + phosphate + H(+) [RHEA:17129]
Step 1 of 2: phosphoribosylformylglycinamidine synthase (EC 6.3.5.3); glutaminase (EC 3.5.1.2). Genes: purQ (FC92_GL001381, A0A0R1MRJ0)
  N(2)-formyl-N(1)-(5-phospho-beta-D-ribosyl)glycinamide + L-glutamine + ATP + H2O = 2-formamido-N(1)-(5-O-phospho-beta-D-ribosyl)acetamidine + L-glutamate + ADP + phosphate + H(+) [RHEA:17129]
  L-glutamine + H2O = L-glutamate + NH4(+) [RHEA:15889]
Step 2 of 2: phosphoribosylformylglycinamidine cyclo-ligase (EC 6.3.3.1). Genes: purM (FC92_GL001384, A0A0R1MRM5)
  2-formamido-N(1)-(5-O-phospho-beta-D-ribosyl)acetamidine + ATP = 5-amino-1-(5-phospho-beta-D-ribosyl)imidazole + ADP + phosphate + H(+) [RHEA:23032]

Sub-pathway: 5-amino-1-(5-phospho-D-ribosyl)imidazole-4-carboxylate from 5-amino-1-(5-phospho-D-ribosyl)imidazole (N5-CAIR route)
Step 1 of 2: 5-(carboxyamino)imidazole ribonucleotide synthase (EC 6.3.4.18). Genes: purK (FC92_GL001377, A0A0R1MIJ8)
  5-amino-1-(5-phospho-beta-D-ribosyl)imidazole + hydrogencarbonate + ATP = 5-carboxyamino-1-(5-phospho-D-ribosyl)imidazole + ADP + phosphate + 2 H(+) [RHEA:19317]
Step 2 of 2: 5-(carboxyamino)imidazole ribonucleotide mutase (EC 5.4.99.18). Genes: purE (FC92_GL001376, A0A0R1MIE4)
  5-carboxyamino-1-(5-phospho-D-ribosyl)imidazole + H(+) = 5-amino-1-(5-phospho-D-ribosyl)imidazole-4-carboxylate [RHEA:13193]

Sub-pathway: 5-amino-1-(5-phospho-D-ribosyl)imidazole-4-carboxamide from 5-amino-1-(5-phospho-D-ribosyl)imidazole-4-carboxylate
Step 1 of 2: phosphoribosylaminoimidazolesuccinocarboxamide synthase (EC 6.3.2.6). Genes: purC (FC92_GL001379, A0A0R1MIJ4)
  5-amino-1-(5-phospho-D-ribosyl)imidazole-4-carboxylate + L-aspartate + ATP = (2S)-2-[5-amino-1-(5-phospho-beta-D-ribosyl)imidazole-4-carboxamido]succinate + ADP + phosphate + 2 H(+) [RHEA:22628]
Step 2 of 2: adenylosuccinate lyase (EC 4.3.2.2). Genes: FC92_GL001378 (A0A0R1MIH0)
  (2S)-2-[5-amino-1-(5-phospho-beta-D-ribosyl)imidazole-4-carboxamido]succinate = 5-amino-1-(5-phospho-beta-D-ribosyl)imidazole-4-carboxamide + fumarate [RHEA:23920]
  N(6)-(1,2-dicarboxyethyl)-AMP = fumarate + AMP [RHEA:16853]
